# Protein homeostasis > ubiquitin-proteasome system > ubiquitin-fold protein conjugation > ubiquitin conjugation (ubiquitylation) > ubiquitin-ligase E3 activities > HECT-type E3 ligase activities > monomeric E3 ubiquitin ligase (HECT)

Organism: Setaria viridis
Source: MapMan bin assignment (PLAZA 5.0)

Genes assigned to this bin (11):
- LOC117836197 (E3 ubiquitin-protein ligase UPL7)
- LOC117837703 (E3 ubiquitin-protein ligase UPL3)
- LOC117843924 (E3 ubiquitin-protein ligase UPL5)
- LOC117845479 (E3 ubiquitin-protein ligase UPL1)
- LOC117847281 (E3 ubiquitin-protein ligase UPL4)
- LOC117848609 (E3 ubiquitin-protein ligase UPL1)
- LOC117849875 (E3 ubiquitin-protein ligase UPL4)
- LOC117860615 (E3 ubiquitin-protein ligase UPL5)
- LOC117863845 (E3 ubiquitin-protein ligase UPL6)
- LOC117865349 (E3 ubiquitin-protein ligase UPL3)
- Sevir.6G210132

Identifier: 19.2.2.1.4.1.1
Parent bin: Protein homeostasis > ubiquitin-proteasome system > ubiquitin-fold protein conjugation > ubiquitin conjugation (ubiquitylation) > ubiquitin-ligase E3 activities > HECT-type E3 ligase activities
